MapMan bin: External stimuli response > drought > stomatal closure signalling > calcium sensor (CAS)
Species: Aquilegia oxysepala
Database: MapMan bin assignment (PLAZA 5.0)
Identifier: 26.5.1.2
Parent bin: External stimuli response > drought > stomatal closure signalling

Genes assigned to this bin (2):
- Aqoxy3G00419
- Aqoxy3G03831
